Organism: Thalassobaculum litoreum DSM 18839. Proteins placed by automatic annotation (unreviewed entries).

Sub-pathway: malonyl-CoA from acetyl-CoA
Step 1 of 1: biotin carboxylase (EC 6.3.4.14). Genes: SAMN05660686_04649 (A0A8G2F5J3)
  N(6)-biotinyl-L-lysyl-[protein] + hydrogencarbonate + ATP = N(6)-carboxybiotinyl-L-lysyl-[protein] + ADP + phosphate + H(+) [RHEA:13501]
Step 1 of 1: acetyl-CoA carboxytransferase (EC 2.1.3.15). Genes: accA (SAMN05660686_01220, A0A8G2BFM6), accD (SAMN05660686_02785, A0A8G2BIP0)
  N(6)-carboxybiotinyl-L-lysyl-[protein] + acetyl-CoA = N(6)-biotinyl-L-lysyl-[protein] + malonyl-CoA [RHEA:54728]

Pathway: malonyl-CoA biosynthesis (lipid metabolism) in Thalassobaculum litoreum DSM 18839.
